Riboflavin metabolism - Rhodovastum atsumiense
KEGG pathway rap00740
Organism: Rhodovastum atsumiense (Prokaryotes > Bacteria > Alphaproteobacteria > Rhodovastum)
Derived from the reference map by orthology, which does not show that the pathway is active here.
Class: Metabolism > Metabolism of cofactors and vitamins

[Riboflavin biosynthesis, plants and bacteria, GTP => riboflavin/FMN/FAD (module M00125, partly present)]
1) GTP => 2,5-Diamino-6-(5-phospho-D-ribosylamino)pyrimidin-4(3H)-one. GTP + 4 H2O <=> Formate + 2,5-Diamino-6-(5-phospho-D-ribosylamino)pyrimidin-4(3H)-one + 2 Orthophosphate (R00425, EC 3.5.4.25). Catalysed by GTP cyclohydrolase II: ribA (RHOA_2775); 3,4-dihydroxy 2-butanone 4-phosphate synthase / GTP cyclohydrolase II: ribB (RHOA_0727).
2) 2,5-Diamino-6-(5-phospho-D-ribosylamino)pyrimidin-4(3H)-one => 5-Amino-6-(5'-phosphoribosylamino)uracil. 2,5-Diamino-6-(5-phospho-D-ribosylamino)pyrimidin-4(3H)-one + H2O <=> 5-Amino-6-(5'-phosphoribosylamino)uracil + Ammonia (R03459, EC 3.5.4.26). Catalysed by diaminohydroxyphosphoribosylaminopyrimidine deaminase / 5-amino-6-(5-phosphoribosylamino)uracil reductase: ribD (RHOA_0729).
3) 5-Amino-6-(5'-phosphoribosylamino)uracil => 5-Amino-6-(5'-phospho-D-ribitylamino)uracil. 5-Amino-6-(5'-phospho-D-ribitylamino)uracil + NADP+ <=> 5-Amino-6-(5'-phosphoribosylamino)uracil + NADPH + H+ (R03458, EC 1.1.1.193). Catalysed by diaminohydroxyphosphoribosylaminopyrimidine deaminase / 5-amino-6-(5-phosphoribosylamino)uracil reductase: ribD.
4) 5-Amino-6-(5'-phospho-D-ribitylamino)uracil => 5-Amino-6-(1-D-ribitylamino)uracil. Reaction R07280. No gene is listed for this step.
5) New starting compound: D-Ribulose 5-phosphate => L-3,4-Dihydroxybutan-2-one 4-phosphate. D-Ribulose 5-phosphate <=> L-3,4-Dihydroxybutan-2-one 4-phosphate + Formate (R07281, EC 4.1.99.12). Catalysed by 3,4-dihydroxy 2-butanone 4-phosphate synthase / GTP cyclohydrolase II: ribB.
6) 5-Amino-6-(1-D-ribitylamino)uracil + L-3,4-Dihydroxybutan-2-one 4-phosphate => 6,7-Dimethyl-8-(D-ribityl)lumazine. 5-Amino-6-(1-D-ribitylamino)uracil + L-3,4-Dihydroxybutan-2-one 4-phosphate <=> 6,7-Dimethyl-8-(D-ribityl)lumazine + 2 H2O + Orthophosphate (R04457, EC 2.5.1.78). Catalysed by 6,7-dimethyl-8-ribityllumazine synthase: ribH (RHOA_0726).
7) 6,7-Dimethyl-8-(D-ribityl)lumazine => Riboflavin. 2 6,7-Dimethyl-8-(D-ribityl)lumazine <=> Riboflavin + 5-Amino-6-(1-D-ribitylamino)uracil (R00066, EC 2.5.1.9). Catalysed by riboflavin synthase: ribE (RHOA_0728).
8) Riboflavin => FMN. ATP + Riboflavin <=> ADP + FMN (R00549, EC 2.7.1.26). Catalysed by riboflavin kinase / FMN adenylyltransferase: ribF (RHOA_2590).
9) FMN => FAD. ATP + FMN <=> Diphosphate + FAD (R00161, EC 2.7.7.2). Catalysed by riboflavin kinase / FMN adenylyltransferase: ribF.

[Further reactions]
Reduced FMN => Dimethylbenzimidazole. Reduced FMN + Oxygen <=> Dimethylbenzimidazole + D-Erythrose 4-phosphate + H2O (R09083, EC 1.13.11.79). Catalysed by 5,6-dimethylbenzimidazole synthase: bluB (RHOA_3183).
Dimethylallyl diphosphate => Dimethylallyl phosphate. Dimethylallyl diphosphate + H2O <=> Dimethylallyl phosphate + Orthophosphate (R12896, EC 3.6.1.-). Catalysed by ADP-ribose diphosphatase: nudF (RHOA_6180).

[Compounds on the reference map, across all species]
FAD; GTP; FMN; D-Ribulose 5-phosphate; Dimethylallyl diphosphate; Riboflavin; Ribitol; Reduced riboflavin; 5-Amino-6-(5'-phosphoribosylamino)uracil; 2,5-Diamino-6-(5-phospho-D-ribosylamino)pyrimidin-4(3H)-one; FADH2; Prenol; Lumichrome; Reduced FMN; Dimethylbenzimidazole; 6,7-Dimethyl-8-(D-ribityl)lumazine; 5-Amino-6-(5'-phospho-D-ribitylamino)uracil; 5-Amino-6-(1-D-ribitylamino)uracil; 7-Hydroxy-6-methyl-8-ribityllumazine; L-3,4-Dihydroxybutan-2-one 4-phosphate; 2-Amino-5-formylamino-6-(5-phospho-D-ribosylamino)pyrimidin-4(3H)-one; 2,5-Diamino-6-(5-phospho-D-ribitylamino)pyrimidin-4(3H)-one; Dimethylallyl phosphate; Prenylated FMNH2

[Related pathways]
Pentose phosphate pathway; Pentose and glucuronate interconversions; Purine metabolism; Porphyrin metabolism; Terpenoid backbone biosynthesis
